One subsystem of Gut microbiome atlas model msp_1002, a genome-scale metabolic model of unclassified Ruminococcaceae (metagenomic species pangenome msp_1002): 20 reactions.
The model file names no subsystems; reactions are grouped by the subsystem or pathway that their identifiers have in BiGG, VMH, KEGG or MetaCyc, so a group may be only a fragment of its pathway.

1. 5-Aminolevulinate hydro-lyase(adding 5-aminolevulinate and, EC 4.2.1.24
   2 5-Aminolevulinate => 2 H2O + H+ + Porphobilinogen  (cytosol)

2. Porphobilinogen ammonia-lyase (polymerizing), EC 2.5.1.61, 4.3.1.8
   H2O + 4 Porphobilinogen => 4 NH3 + Hydroxymethylbilane  (cytosol)

3. Hydroxymethylbilane hydro-lyase(cyclizing), EC 4.2.1.75
   Hydroxymethylbilane <=> H2O + UroporphyrinogenIII  (cytosol)

4. Uroporphyrinogen-III carboxy-lyase, EC 4.1.1.37
   4 H+ + UroporphyrinogenIII <=> 4 CO2 + CoproporphyrinogenIII  (cytosol)

5. Coproporphyrinogen:oxygen oxidoreductase(decarboxylating), EC 1.3.3.3
   O2 + 2 H+ + CoproporphyrinogenIII => 2 H2O + 2 CO2 + ProtoporphyrinogenIX  (cytosol)

6. Protoporphyrinogen-IX:oxygen oxidoreductase, EC 1.3.3.4
   3 O2 + 2 ProtoporphyrinogenIX => 6 H2O + 2 Protoporphyrin  (cytosol)

7. Protoporphyrin ferro-lyase, EC 4.99.1.1
   Protoporphyrin + Fe2+ => Heme + 2 H+  (cytosol)

8. coproporphyrinogen-III:S-adenosyl-L-methionine, EC 1.3.99.22
   2 S-Adenosyl-L-methionine + CoproporphyrinogenIII <=> 2 CO2 + 2 L-Methionine + ProtoporphyrinogenIX + 2 5'-Deoxyadenosine  (cytosol)

9. (S)-4-Amino-5-oxopentanoate 4,5-aminomutase, EC 5.4.3.8
   5-Aminolevulinate <=> L-Glutamate1-semialdehyde  (cytosol)

10. L-glutamate-semialdehyde: NADP+, EC 1.2.1.70
   NADPH + H+ + L-Glutamyl-tRNA-Glu <=> NADP + L-Glutamate1-semialdehyde + tRNA-Glu  (cytosol)

11. L-Glutamate:tRNA(Glu) ligase (AMP-forming), EC 6.1.1.17, 6.1.1.24
   ATP + L-Glutamate + H+ + tRNA-Glu => PPi + AMP + L-Glutamyl-tRNA-Glu  (cytosol)

12. alpha-ribazole 5-phosphate phosphatase, EC 3.1.3.73
   H2O + alpha-Ribazole 5'-phosphate => Phosphate + H+ + alpha-Ribazole  (cytosol)

13. Uroporphyrinogen I carboxy-lyase, EC 4.1.1.37
   4 H+ + UroporphyrinogenI <=> 4 CO2 + CoproporphyrinogenI  (cytosol)

14. adenosylcobyric acid:(R)-1-aminopropan-2-ol ligase (ADP-forming), EC 6.3.1.10
   ADP + Phosphate + H+ + Adenosyl cobinamide => ATP + 1-Aminopropan-2-ol + Adenosylcobyric acid  (cytosol)

15. adenosylcobyric acid:(R)-1-aminopropan-2-yl phosphate ligase, EC 6.3.1.10
   ATP + (R)-1-Aminopropan-2-yl phosphate + Adenosylcobyric acid <=> ADP + Phosphate + 2 H+ + Adenosyl cobinamide phosphate  (cytosol)

16. rxn07588, EC 2.1.1.-, 2.1.1.132
   S-Adenosyl-homocysteine + H+ + Cobalt-precorrin 7 => S-Adenosyl-L-methionine + Cobalt-precorrin 6B  (cytosol)

17. cob(I)alamin adenosyltransferase, EC 2.5.1.17
   ATP + Cbl <=> Calomide + Triphosphate  (cytosol)

18. ATP:cob(I)yrinic acid-a,c-diamide Cobeta-adenosyltransferase, EC 2.5.1.17
   Triphosphate + Adenosyl cobyrinate diamide => ATP + Cob(I)yrinate diamide  (cytosol)

19. ATP:cobinamide Cobeta-adenosyltransferase, EC 2.5.1.17
   Triphosphate + Adenosyl cobinamide => ATP + Cobinamide  (cytosol)

20. cob(II)yrinic acid-a,c-diamide:FMN oxidoreductase, EC 1.16.8.1
   FMNH2 + 2 Cob(II)yrinate diamide => FMN + 2 H+ + 2 Cob(I)yrinate diamide  (cytosol)

Subsystem: Porphyrin and chlorophyll metabolism